O-Antigen nucleotide sugar biosynthesis - Leuconostoc pseudomesenteroides
KEGG pathway lpse00541
Organism: Leuconostoc pseudomesenteroides (Prokaryotes > Bacteria > Bacilli > Leuconostoc)
Projected from a reference pathway through KEGG orthologs, so not all of it need apply to this organism.
Class: Metabolism > Glycan biosynthesis and metabolism

dTDP-L-Rha biosynthesis, Glc-1P => dTDP-L-Rha (module M00793, complete in this genome)
Step 1: D-Glucose 1-phosphate => dTDP-glucose. dTTP + D-Glucose 1-phosphate <=> Diphosphate + dTDP-glucose (R02328, EC 2.7.7.24). Catalysed by glucose-1-phosphate thymidylyltransferase: rfbA (FGL85_09540).
Step 2: dTDP-glucose => dTDP-4-oxo-6-deoxy-D-glucose. dTDP-glucose <=> dTDP-4-oxo-6-deoxy-D-glucose + H2O (R06513, EC 4.2.1.46). Catalysed by dTDP-glucose 4,6-dehydratase: rfbB (FGL85_09530).
Step 3: dTDP-4-oxo-6-deoxy-D-glucose <=> dTDP-4-dehydro-beta-L-rhamnose (R06514, EC 5.1.3.13). Catalysed by dTDP-4-dehydrorhamnose 3,5-epimerase: FGL85_09535.
Step 4: dTDP-4-dehydro-beta-L-rhamnose => dTDP-L-rhamnose. dTDP-L-rhamnose + NADP+ <=> dTDP-4-dehydro-beta-L-rhamnose + NADPH + H+ (R02777, EC 1.1.1.133). Catalysed by dTDP-4-dehydrorhamnose reductase: rfbD (FGL85_09525).

Further reactions
* UDP-N-acetyl-alpha-D-glucosamine <=> UDP-N-acetyl-D-mannosamine (R00420, EC 5.1.3.14). Catalysed by UDP-N-acetylglucosamine 2-epimerase (non-hydrolysing): FGL85_07955, FGL85_08705.
* D-Glucose 1-phosphate <=> UDP-glucose. UTP + D-Glucose 1-phosphate <=> Diphosphate + UDP-glucose (R00289, EC 2.7.7.9). Catalysed by UTP--glucose-1-phosphate uridylyltransferase: galU (FGL85_05505).
* N-Acetyl-alpha-D-glucosamine 1-phosphate => UDP-N-acetyl-alpha-D-glucosamine. UTP + N-Acetyl-alpha-D-glucosamine 1-phosphate <=> Diphosphate + UDP-N-acetyl-alpha-D-glucosamine (R00416, EC 2.7.7.23). Catalysed by bifunctional UDP-N-acetylglucosamine pyrophosphorylase / glucosamine-1-phosphate N-acetyltransferase: glmU (FGL85_10545).

Other genes on the map
* galE (FGL85_00735): UDP-glucose 4-epimerase GalE [K01784; EC 5.1.3.2]
* galE (FGL85_07540): UDP-glucose 4-epimerase GalE [K01784; EC 5.1.3.2]
* FGL85_04200: NAD-dependent epimerase/dehydratase family protein [K01784; EC 5.1.3.2]
* galE (FGL85_10050): UDP-glucose 4-epimerase GalE [K01784; EC 5.1.3.2]
* glf (FGL85_09430): UDP-galactopyranose mutase [K01854; EC 5.4.99.9]
* FGL85_04275: class I mannose-6-phosphate isomerase [K01809; EC 5.3.1.8]

Modules complete in this genome
* dTDP-L-Rha biosynthesis, Glc-1P => dTDP-L-Rha (M00793)
